One subsystem of 2725493.3 (emmamglass/ProbioticsAndWomensHealth), a genome-scale metabolic model of Brevundimonas huaxiensis: 9 reactions and 12 genes.
The model file names no subsystems; reactions are grouped by the subsystem or pathway that their identifiers have in BiGG, VMH, KEGG or MetaCyc, so a group may be only a fragment of its pathway.
Gene identifiers with a prefix, such as sld:T261_0279, appear to be sequence matches in KEGG and can belong to other species.

reaction | equation | compartment | EC | gene rule | PMID
Perillyl-alcohol:NAD+ oxidoreductase | Perillyl alcohol + NAD <-> Perillaldehyde + NADH + H+ | cytosol | 1.1.1.144 | ag:AAC25032 | -
Aldehyde:NAD+ oxidoreductase | H2O + NAD + Perillaldehyde <-> Perillic acid + NADH + 2 H+ | cytosol | 1.2.1.3 | sld:T261_0279 or lfu:HR49_02810 or mpo:Mpop_1251 | -
trans-2-Methyl-5-isopropylhexa-2,5-dienoyl-CoA hydro-lyase | trans-2-Methyl-5-isopropylhexa-2,5-dienoyl-CoA + H2O <-> 3-Hydroxy-2,6-dimethyl-5-methylene-heptanoyl-CoA | cytosol | 4.2.1.17 | brev:E7T10_02715 or bvc:CEP68_01615 or brev:E7T10_00820 | -
cis-2-Methyl-5-isopropylhexa-2,5-dienoyl-CoA hydro-lyase | cis-2-Methyl-5-isopropylhexa-2,5-dienoyl-CoA + H2O <-> 3-Hydroxy-2,6-dimethyl-5-methylene-heptanoyl-CoA | cytosol | 4.2.1.17 | brev:E7T10_02715 or bvc:CEP68_01615 or brev:E7T10_00820 | -
4-isopropenyl-7-methyloxepan-2-one lactonohydrolase | (4S,7R)-4-Isopropenyl-7-methyl-2-oxo-oxepanone + H2O -> (3S)-6-Hydroxy-3-isopropenyl-heptanoate + H+ | cytosol | 3.1.1.83 | kphy:AOZ06_24390 or brc:BCCGELA001_30945 or mll:B1R94_12645 or lmoi:VV02_16325 | -
limonene,NADPH:oxygen oxidoreductase | (+)-Limonene + NADPH + O2 + H+ -> Limonene oxide + H2O + NADP | cytosol | 1.14.13.107 | sphb:EP837_02941 | -
(S)-limonene,NADH:oxygen oxidoreductase | NADH + O2 + H+ + Limonene -> (4S)-Limonene-1,2-epoxide + H2O + NAD | cytosol | 1.14.13.107 | sphb:EP837_02941 | -
Limonene 1,2-Monooxygenase | NADH + O2 + H+ + (+)-Limonene -> H2O + NAD + Limonene oxide | cytosol | 1.14.13.107 | sphb:EP837_02941 | -
(S)-limonene,NADPH:oxygen oxidoreductase | NADPH + O2 + H+ + Limonene -> H2O + NADP + (4S)-Limonene-1,2-epoxide | cytosol | 1.14.13.107 | sphb:EP837_02941 | -

Genes: ag:AAC25032, sld:T261_0279, lfu:HR49_02810, mpo:Mpop_1251, brev:E7T10_02715, bvc:CEP68_01615, brev:E7T10_00820, kphy:AOZ06_24390, brc:BCCGELA001_30945, mll:B1R94_12645, lmoi:VV02_16325, sphb:EP837_02941

Subsystem: Limonene and pinene degradation